UMP biosynthesis via salvage pathway in Psychroflexus sediminis

Class: Pyrimidine metabolism. Proteins placed by automatic annotation (unreviewed entries).

Sub-pathway: UMP from uridine
Step 1 of 1: uridine/cytidine kinase (EC 2.7.1.48). Genes: SAMN04488027_109117 (A0A1G7XTG0)
  cytidine + ATP = CMP + ADP + H(+) [RHEA:24674]
  uridine + ATP = UMP + ADP + H(+) [RHEA:16825]
